# Benzoate degradation - Granulicatella adiacens
KEGG pathway gad00362
Organism: Granulicatella adiacens (Prokaryotes > Bacteria > Bacilli > Granulicatella)
Derived from the reference map by orthology, which does not show that the pathway is active here.
Only part of this genome's gene assignments is listed here.
Class: Metabolism > Xenobiotics biodegradation and metabolism

[Reactions]
- Catechol => 2-Hydroxymuconate semialdehyde. Catechol + Oxygen <=> 2-Hydroxymuconate semialdehyde (R00816, EC 1.13.11.2). Catalysed by catechol 2,3-dioxygenase: K8O88_00375, K8O88_08015.
- 2-Hydroxymuconate <=> gamma-Oxalocrotonate (R03966, EC 5.3.2.6). Catalysed by 4-oxalocrotonate tautomerase: K8O88_05240.
- Acetoacetyl-CoA => Acetyl-CoA. 2 Acetyl-CoA <=> CoA + Acetoacetyl-CoA (R00238, EC 2.3.1.9). Catalysed by acetyl-CoA C-acetyltransferase: K8O88_02860.
- Glutaconyl-1-CoA => Crotonoyl-CoA. Glutaconyl-1-CoA <=> Crotonoyl-CoA + CO2 (R03028, EC 1.3.8.6, 7.2.4.5). Catalysed by carboxybiotin decarboxylase: K8O88_01750, K8O88_04120.
- 3-Sulfocatechol => 2-Hydroxymuconate. 3-Sulfocatechol + Oxygen + H2O <=> 2-Hydroxymuconate + Sulfite (R07795, EC 1.13.11.2). Catalysed by catechol 2,3-dioxygenase: K8O88_00375, K8O88_08015.
